# Bacterial secretion system - Mycolicibacterium moriokaense
KEGG pathway mmor03070
Organism: Mycolicibacterium moriokaense (Prokaryotes > Bacteria > Actinomycetota > Mycolicibacterium)
Projected from a reference pathway through KEGG orthologs, so not all of it need apply to this organism.
Class: Environmental Information Processing > Membrane transport

Genes:
MMOR_39110: hypothetical protein [K03072]
secF (MMOR_39100): protein-export membrane protein SecF [K03074]
secE (MMOR_54910): protein translocase subunit SecE [K03073]
secG (MMOR_37750): preprotein translocase subunit SecG [K03075]
secY (MMOR_53660): protein translocase subunit SecY [K03076]
MMOR_39120: hypothetical protein [K03210]
MMOR_04500: membrane protein insertase YidC [K03217]
secA2 (MMOR_32890): protein translocase subunit SecA 2 [K03070; EC 7.4.2.8]
secA1 (MMOR_50910): protein translocase subunit SecA 1 [K03070; EC 7.4.2.8]
ftsY (MMOR_43140): signal recognition particle receptor FtsY [K03110]
ffh (MMOR_43100): signal recognition particle protein [K03106; EC 3.6.5.4]
MMOR_35790: hypothetical protein [K03116]
tatB (MMOR_20980): sec-independent protein translocase protein TatB [K03117]
tatC (MMOR_35780): Sec-independent protein translocase protein TatC [K03118]
